MapMan bin: Redox homeostasis > ascorbate-based redox regulation > glutathione reductase (GR)
Species: Lolium perenne
Database: MapMan bin assignment (PLAZA 5.0)
Identifier: 10.5.4
Parent bin: Redox homeostasis > ascorbate-based redox regulation

Genes assigned to this bin (2):
- V3.Lp_chr4_0G25760
- V3.Lp_chr6_0G19672
